A KEGG organism pathway
Organism: Leucobacter muris (Prokaryotes > Bacteria > Actinomycetota > Leucobacter)
Projected from a reference pathway through KEGG orthologs, so not all of it need apply to this organism.
Only part of this genome's gene assignments is listed here.

## Genes
Leucomu_12105: hypothetical protein [K19200]

Name of this pathway: Penicillin and cephalosporin biosynthesis - Leucobacter muris
KEGG pathway leu00311
Class: Metabolism > Biosynthesis of other secondary metabolites
